GMP biosynthesis in Pseudomonas kribbensis

Class: Purine metabolism. Proteins placed by automatic annotation (unreviewed entries).

Sub-pathway: GMP from XMP (L-Gln route)
Step 1 of 1: GMP synthase (glutamine-hydrolyzing) (EC 6.3.5.2). Genes: guaA (DLD99_23280, A0A345RVG2)
  XMP + L-glutamine + ATP + H2O = GMP + L-glutamate + AMP + diphosphate + 2 H(+) [RHEA:11680]
